Pathway: beta-Alanine metabolism - Mycolicibacterium frederiksbergense
KEGG pathway mfre00410
Organism: Mycolicibacterium frederiksbergense (Prokaryotes > Bacteria > Actinomycetota > Mycolicibacterium)
The steps and any description are KEGG's general ones. This genome's genes are matched to them by orthology.
Only part of this genome's gene assignments is listed here.
Class: Metabolism > Metabolism of other amino acids

Reactions
* Propenoyl-CoA <=> 3-Hydroxypropionyl-CoA. 3-Hydroxypropionyl-CoA <=> Propenoyl-CoA + H2O (R03045, EC 4.2.1.17). Catalysed by enoyl-CoA hydratase: EXE63_24785, EXE63_30490.
* beta-Alanine <=> 3-Oxopropanoate. beta-Alanine + 2-Oxoglutarate <=> 3-Oxopropanoate + L-Glutamate (R00908, EC 2.6.1.19). Catalysed by 4-aminobutyrate aminotransferase / (S)-3-amino-2-methylpropionate transaminase / 5-aminovalerate transaminase: gabT (EXE63_31390).
* L-Aspartate => beta-Alanine. L-Aspartate <=> beta-Alanine + CO2 (R00489, EC 4.1.1.11). Catalysed by aspartate 1-decarboxylase: EXE63_18420.
* 3-Aminopropanal => beta-Alanine. 3-Aminopropanal + NAD+ + H2O <=> beta-Alanine + NADH + H+ (R00904, EC 1.2.1.3). Catalysed by aldehyde dehydrogenase (NAD+): EXE63_03450, EXE63_13610, EXE63_15890, EXE63_19455, EXE63_29450.
* 4-Aminobutyraldehyde => 4-Aminobutanoate. 4-Aminobutyraldehyde + NAD+ + H2O <=> 4-Aminobutanoate + NADH + H+ (R02549, EC 1.2.1.3). Catalysed by aldehyde dehydrogenase (NAD+): EXE63_03450, EXE63_13610, EXE63_15890, EXE63_19455, EXE63_29450.
